Lipopolysaccharide biosynthesis - Xanthomonas arboricola
KEGG pathway xar00540
Organism: Xanthomonas arboricola (Prokaryotes > Bacteria > other Gammaproteobacteria > Xanthomonas)
The steps and any description are KEGG's general ones. This genome's genes are matched to them by orthology.
Class: Metabolism > Glycan biosynthesis and metabolism

Lipopolysaccharide (LPS) is the major component of the outer membrane of Gram-negative bacteria consisting of three domains: a hydrophobic anchor called lipid A, a non-repeating core oligosaccharide (OS) and a repetitive glycan polymer called O-antigen or O-polysaccharide (O-PS). The enzymes for the biosynthesis of lipid A are well conserved among Gram-negative bacterial species. The core OS connecting lipid A with O-antigen is divided into inner and outer parts. Five core types, K-12 and R1-R4, are identified in Escherichia coli, with the common inner part composed of Kdo (ketodeoxyoctulosonic acid) and Hep (heptose) residues and the outer part made of various sugar residues. O-antigen is the most variable part used for serotyping of pathogenic Escherichia coli, where about 170 types are known. All three domains are involved in toxicity, pathogenicity, antimicrobial resistance and other activities.

KDO2-lipid A biosynthesis, Raetz pathway, LpxL-LpxM type (module M00060, partly present):
1. UDP-N-acetyl-alpha-D-glucosamine => UDP-3-O-(3-hydroxytetradecanoyl)-N-acetylglucosamine. (3R)-3-Hydroxytetradecanoyl-[acyl-carrier protein] + UDP-N-acetyl-alpha-D-glucosamine <=> Acyl-carrier protein + UDP-3-O-(3-hydroxytetradecanoyl)-N-acetylglucosamine (R04567, EC 2.3.1.129). Catalysed by UDP-N-acetylglucosamine acyltransferase: XB05_02035.
2. UDP-3-O-(3-hydroxytetradecanoyl)-N-acetylglucosamine => UDP-3-O-(3-hydroxytetradecanoyl)-D-glucosamine. UDP-3-O-(3-hydroxytetradecanoyl)-N-acetylglucosamine + H2O <=> UDP-3-O-(3-hydroxytetradecanoyl)-D-glucosamine + Acetate (R04587, EC 3.5.1.108). Catalysed by UDP-3-O-[3-hydroxymyristoyl] N-acetylglucosamine deacetylase: XB05_20870.
3. UDP-3-O-(3-hydroxytetradecanoyl)-D-glucosamine => UDP-2,3-bis(3-hydroxytetradecanoyl)glucosamine. UDP-3-O-(3-hydroxytetradecanoyl)-D-glucosamine + (3R)-3-Hydroxytetradecanoyl-[acyl-carrier protein] <=> UDP-2,3-bis(3-hydroxytetradecanoyl)glucosamine + Acyl-carrier protein (R04550, EC 2.3.1.191). Catalysed by UDP-3-O-[3-hydroxymyristoyl] glucosamine N-acyltransferase: XB05_02045.
4. UDP-2,3-bis(3-hydroxytetradecanoyl)glucosamine => Lipid X. UDP-2,3-bis(3-hydroxytetradecanoyl)glucosamine + H2O <=> UMP + Lipid X (R04549, EC 3.6.1.54). Catalysed by UDP-2,3-diacylglucosamine hydrolase: XB05_22005.
5. UDP-2,3-bis(3-hydroxytetradecanoyl)glucosamine + Lipid X => Lipid A disaccharide. UDP-2,3-bis(3-hydroxytetradecanoyl)glucosamine + Lipid X <=> UDP + Lipid A disaccharide (R04606, EC 2.4.1.182). Catalysed by lipid-A-disaccharide synthase: XB05_02030.
6. Lipid A disaccharide => 2,3,2'3'-Tetrakis(3-hydroxytetradecanoyl)-D-glucosaminyl-1,6-beta-D-glucosamine 1,4'-bisphosphate. ATP + Lipid A disaccharide <=> ADP + 2,3,2'3'-Tetrakis(3-hydroxytetradecanoyl)-D-glucosaminyl-1,6-beta-D-glucosamine 1,4'-bisphosphate (R04657, EC 2.7.1.130). Catalysed by tetraacyldisaccharide 4'-kinase: XB05_05915.
7. 2,3,2'3'-Tetrakis(3-hydroxytetradecanoyl)-D-glucosaminyl-1,6-beta-D-glucosamine 1,4'-bisphosphate => 3-Deoxy-D-manno-octulosonyl-lipid IV(A). 2,3,2'3'-Tetrakis(3-hydroxytetradecanoyl)-D-glucosaminyl-1,6-beta-D-glucosamine 1,4'-bisphosphate + CMP-3-deoxy-D-manno-octulosonate <=> 3-Deoxy-D-manno-octulosonyl-lipid IV(A) + CMP (R04658, EC 2.4.99.12). Catalysed by 3-deoxy-D-manno-octulosonic-acid transferase: XB05_11970.
8. 3-Deoxy-D-manno-octulosonyl-lipid IV(A) => KDO2-lipid IVA. 3-Deoxy-D-manno-octulosonyl-lipid IV(A) + CMP-3-deoxy-D-manno-octulosonate <=> KDO2-lipid IVA + CMP (R05074, EC 2.4.99.13). Catalysed by 3-deoxy-D-manno-octulosonic-acid transferase: XB05_11970.
9. KDO2-lipid IVA => Lauroyl-KDO2-lipid IV(A). Dodecanoyl-[acyl-carrier protein] + KDO2-lipid IVA <=> Lauroyl-KDO2-lipid IV(A) + Acyl-carrier protein (R05146, EC 2.3.1.241). Catalysed by Kdo2-lipid IVA lauroyltransferase/acyltransferase: XB05_11975, XB05_13950.
10. Lauroyl-KDO2-lipid IV(A) => KDO2-lipid A. Reaction R05075. No gene is listed for this step.

Further reactions:
* 1-Dephospho-KDO2-lipid A => 1-PEtN-KDO2-lipid A. Phosphatidylethanolamine + 1-Dephospho-KDO2-lipid A <=> Diacylglycerol + 1-PEtN-KDO2-lipid A (R12202, EC 2.7.8.43). Catalysed by lipid A ethanolaminephosphotransferase: XB05_00860.
* 4'-Dephosphorylated 1-PEtN-KDO-lipid A => H. pylori KDO-lipid A. 4'-Dephosphorylated 1-PEtN-KDO-lipid A + H2O <=> H. pylori KDO-lipid A + (R)-3-(Tetradecanoyloxy)hexadecanoic acid (R12204, EC 3.1.1.-). Catalysed by lipid A 3-O-deacylase: XB05_20455.
* 3-Deoxy-D-manno-octulosonyl-lipid IV(A) => 4-O-Phospho-alpha-Kdo-(2->6)-lipid IVA. 3-Deoxy-D-manno-octulosonyl-lipid IV(A) + ATP <=> 4-O-Phospho-alpha-Kdo-(2->6)-lipid IVA + ADP (R09767, EC 2.7.1.166). Catalysed by 3-deoxy-D-manno-octulosonic acid kinase: XB05_00215.
* KDO2-lipid A => KDO2-lipid A 1-(2-aminoethyl diphosphate). Phosphatidylethanolamine + KDO2-lipid A <=> Diacylglycerol + KDO2-lipid A 1-(2-aminoethyl diphosphate) (R11555, EC 2.7.8.43). Catalysed by lipid A ethanolaminephosphotransferase: XB05_00860.
* KDO2-lipid A 1-(2-aminoethyl diphosphate) => KDO2-lipid A 1,4'-bis(2-aminoethyl diphosphate). Phosphatidylethanolamine + KDO2-lipid A 1-(2-aminoethyl diphosphate) <=> Diacylglycerol + KDO2-lipid A 1,4'-bis(2-aminoethyl diphosphate) (R11557, EC 2.7.8.43). Catalysed by lipid A ethanolaminephosphotransferase: XB05_00860.
* KDO2-lipid A => 3'-O-Deacylated KDO2-lipid A. KDO2-lipid A + H2O <=> 3'-O-Deacylated KDO2-lipid A + (R)-3-(Tetradecanoyloxy)tetradecanoic acid (R12196, EC 3.1.1.-). Catalysed by lipid A 3-O-deacylase: XB05_20455.
* KDO2-lipid A => (S)-2-Hydroxymyristate-modified lipid A. KDO2-lipid A + 2-Oxoglutarate + Oxygen <=> (S)-2-Hydroxymyristate-modified lipid A + Succinate + CO2 (R12210, EC 1.14.11.-). Catalysed by beta-hydroxylase: XB05_18540.
* D-Arabinose 5-phosphate => 3-Deoxy-D-manno-octulosonate 8-phosphate. 3-Deoxy-D-manno-octulosonate 8-phosphate + Orthophosphate <=> Phosphoenolpyruvate + D-Arabinose 5-phosphate + H2O (R03254, EC 2.5.1.55). Catalysed by 2-dehydro-3-deoxyphosphooctonate aldolase (KDO 8-P synthase): XB05_03640.
* 3-Deoxy-D-manno-octulosonate 8-phosphate => 3-Deoxy-D-manno-octulosonate. 3-Deoxy-D-manno-octulosonate 8-phosphate + H2O <=> 3-Deoxy-D-manno-octulosonate + Orthophosphate (R03350, EC 3.1.3.45). Catalysed by 3-deoxy-D-manno-octulosonate 8-phosphate phosphatase (KDO 8-P phosphatase): XB05_09580.
* 3-Deoxy-D-manno-octulosonate => CMP-3-deoxy-D-manno-octulosonate. CTP + 3-Deoxy-D-manno-octulosonate <=> Diphosphate + CMP-3-deoxy-D-manno-octulosonate (R03351, EC 2.7.7.38). Catalysed by 3-deoxy-manno-octulosonate cytidylyltransferase (CMP-KDO synthetase): XB05_05910, XB05_04850.
* Octadecanoyl-[acyl-carrier protein] + H. pylori KDO2-lipid IVA <=> Stearoyl-KDO2-lipid IVA + Acyl-carrier protein (R12193, EC 2.3.1.-). Catalysed by Kdo2-lipid IVA lauroyltransferase/acyltransferase: XB05_11975, XB05_13950.
* D-Arabinose 5-phosphate <=> D-Ribulose 5-phosphate (R01530, EC 5.3.1.13). Catalysed by arabinose-5-phosphate isomerase: XB05_09575.
* 3-Deoxy-D-manno-octulosonyl-lipid IV(A) + CMP-3-deoxy-D-manno-octulosonate <=> Di[3-deoxy-D-manno-octulosonyl]-lipid IV(A) + CMP (R06285, EC 2.4.99.13). Catalysed by 3-deoxy-D-manno-octulosonic-acid transferase: XB05_11970.

Other genes on the map:
* XB05_13985: polymerase [K02847; EC 2.4.99.26]
